Transport reactions in the metabolic network seed_Seed269799_3 of Geobacter metallireducens (strain ATCC 53774 / DSM 7210 / GS-15)

- Galactitol transport via PEP:Pyr PTS (rxn05567): galactitol 1-phosphate [cytoplasm] + pyruvate [cytoplasm] <=> galactitol [extracellular region] + phosphoenolpyruvate [cytoplasm]. Genes: peg.32
- Hexadecanoate transport via proton symport (rxn10162): H(+) (translocated) [extracellular region] + hexadecanoate [extracellular region] <=> H(+) (translocated) [cytoplasm] + hexadecanoate [cytoplasm]. Genes: peg.1376
- Mercury (Hg+2) ABC transporter (rxn10343): ATP [cytoplasm] + Hg(2+) [cytoplasm] + H2O [cytoplasm] => ADP [cytoplasm] + Hg(2+) [extracellular region] + H(+) [cytoplasm] + phosphate [cytoplasm]. Genes: peg.2750
- (K++H+)-ATPase (rxn10168): ATP [cytoplasm] + K(+) [extracellular region] + H2O [cytoplasm] => ADP [cytoplasm] + H(+) [cytoplasm] + K(+) [cytoplasm] + phosphate [cytoplasm]. Genes: peg.2874 and peg.2875 and peg.2876. EC 7.2.2.6
- hydrogenase (ubiquinone-8: 2 protons) (rxn10118): 2 H(+) (translocated) [cytoplasm] + H2 [cytoplasm] + ubiquinone-8 [cytoplasm] => 2 H(+) (translocated) [extracellular region] + ubiquinol-8 [cytoplasm]. Genes: (peg.2193 and peg.2954 and peg.2955) or (peg.2193 and peg.386 and peg.387). EC 1.18.99.1
- ATP phosphohydrolase (Mg2+-importing) (rxn10571): ATP [cytoplasm] + Mg(2+) [extracellular region] + H2O [cytoplasm] => ADP [cytoplasm] + H(+) [cytoplasm] + Mg(2+) [cytoplasm] + phosphate [cytoplasm]. EC 7.2.2.14
- TRANS-RXN-141.ce (rxn05616): Mg(2+) [extracellular region] => Mg(2+) [cytoplasm]. Genes: peg.197 or peg.1756
- ABC-type manganese permease complex (rxn05149): ATP [cytoplasm] + Mn(2+) [extracellular region] + H2O [cytoplasm] => ADP [cytoplasm] + H(+) [cytoplasm] + Mn(2+) [cytoplasm] + phosphate [cytoplasm]. EC 7.2.2.5
- ATP phosphohydrolase (molybdate-importing) (rxn05619): ATP [cytoplasm] + molybdate [extracellular region] + H2O [cytoplasm] => ADP [cytoplasm] + H(+) [cytoplasm] + molybdate [cytoplasm] + phosphate [cytoplasm]. Genes: peg.540 and peg.541 and peg.542. EC 7.3.2.5
- TRANS-RXNBWI-115525.ce.maizeexp.NA+_NA+ (rxn05209): H(+) (translocated) [extracellular region] + Na(+) [cytoplasm] <=> H(+) (translocated) [cytoplasm] + Na(+) [extracellular region]. Genes: peg.1473
- NADH dehydrogenase (ubiquinone-8 & 3.5 protons) (rxn10122): 7 H(+) (translocated) [extracellular region] + 2 ubiquinol-8 [cytoplasm] + 2 NAD(+) [cytoplasm] <=> 7 H(+) (translocated) [cytoplasm] + 2 NADH [cytoplasm] + 2 ubiquinone-8 [cytoplasm] + 2 H(+) [cytoplasm]. Genes: (peg.199 and peg.200 and peg.203 and peg.204 and peg.55 and peg.57 and peg.59 and peg.61 and peg.63) or (peg.199 and peg.200 and peg.50 and peg.51 and peg.52 and peg.55 and peg.57 and peg.59 and peg.61 and peg.63) or (peg.203 and peg.204 and peg.3317 and peg.3318 and peg.3319 and peg.3320 and peg.3321 and peg.3322 and peg.3323 and peg.3325 and peg.3326 and peg.3327 and peg.3328 and peg.3329 and peg.3330) or (peg.203 and peg.204 and peg.926 and peg.927) or (peg.3317 and peg.3318 and peg.3319 and peg.3320 and peg.3321 and peg.3322 and peg.3323 and peg.3325 and peg.3326 and peg.3327 and peg.3328 and peg.3329 and peg.3330 and peg.50 and peg.51 and peg.52) or (peg.50 and peg.51 and peg.52 and peg.926 and peg.927). EC 1.6.5.3
- TRANS-RXN-173.ce (rxn05466): NH4(+) [extracellular region] <=> NH4(+) [cytoplasm]. Genes: peg.722
- nitrite transport in via proton symport, reversible (rxn05625): H(+) (translocated) [extracellular region] + nitrite [extracellular region] <=> H(+) (translocated) [cytoplasm] + nitrite [cytoplasm]. Genes: peg.345 and peg.346
- nitrate-transporting ATPase (rxn05171): ATP [cytoplasm] + nitrate [extracellular region] + H2O [cytoplasm] => ADP [cytoplasm] + H(+) [cytoplasm] + nitrate [cytoplasm] + phosphate [cytoplasm]. Genes: peg.2164. EC 7.3.2.4
- nitrate transport in via proton symport (rxn05627): H(+) (translocated) [extracellular region] + nitrate [extracellular region] <=> H(+) (translocated) [cytoplasm] + nitrate [cytoplasm]. Genes: peg.345 and peg.346
- TRANS-RXNAVI-26568.ce (rxn05468): O2 [extracellular region] <=> O2 [cytoplasm]
- Octadecanoate transport via proton symport (rxn10161): H(+) (translocated) [extracellular region] + octadecanoate [extracellular region] <=> H(+) (translocated) [cytoplasm] + octadecanoate [cytoplasm]. Genes: peg.1376
- phosphate-transporting ATPase (rxn05145): ADP [cytoplasm] + H(+) [cytoplasm] + 2 phosphate [cytoplasm] <=> ATP [cytoplasm] + phosphate [extracellular region] + H2O [cytoplasm]. Genes: peg.808 or (peg.3215 and peg.3216 and peg.3217 and peg.3218). EC 7.3.2.1
- Inorganic phosphate transporter (rxn05312): H(+) (translocated) [cytoplasm] + phosphate [cytoplasm] => H(+) (translocated) [extracellular region] + phosphate [extracellular region]. Genes: peg.2365
- phosphate transport in/out via three Na+ symporter (rxn05313): 3 Na(+) [extracellular region] + phosphate [extracellular region] <=> 3 Na(+) [cytoplasm] + phosphate [cytoplasm]. Genes: peg.1884
- sulfate transport in via proton symport (rxn05651): H(+) (translocated) [extracellular region] + sulfate [extracellular region] <=> H(+) (translocated) [cytoplasm] + sulfate [cytoplasm]
- spermidine transport via ABC system (rxn05175): spermidine [extracellular region] + ATP [cytoplasm] + H2O [cytoplasm] => ADP [cytoplasm] + spermidine [cytoplasm] + H(+) [cytoplasm] + phosphate [cytoplasm]. EC 7.6.2.11
- sulfate-transporting ATPase (rxn05153): ATP [cytoplasm] + sulfate [extracellular region] + H2O [cytoplasm] => ADP [cytoplasm] + H(+) [cytoplasm] + sulfate [cytoplasm] + phosphate [cytoplasm]. Genes: peg.2166 and peg.2167 and peg.2168. EC 7.3.2.3
- ATP phosphohydrolase (taurine-importing) (rxn05172): ATP [cytoplasm] + taurine [extracellular region] + H2O [cytoplasm] => ADP [cytoplasm] + H(+) [cytoplasm] + taurine [cytoplasm] + phosphate [cytoplasm]. Genes: peg.2164. EC 7.6.2.7
- thiosulfate transport via ABC system (rxn05176): thiosulfate [extracellular region] + ATP [cytoplasm] + H2O [cytoplasm] => thiosulfate [cytoplasm] + ADP [cytoplasm] + H(+) [cytoplasm] + phosphate [cytoplasm]. Genes: peg.2166. EC 7.3.2.3
- Tetradecanoate transport via proton symport (rxn10163): H(+) (translocated) [extracellular region] + tetradecanoate [extracellular region] <=> H(+) (translocated) [cytoplasm] + tetradecanoate [cytoplasm]. Genes: peg.1376
- nonpolar-amino-acid-transporting ATPase (rxn05168): L-valine [extracellular region] + ATP [cytoplasm] + H2O [cytoplasm] => ADP [cytoplasm] + L-valine [cytoplasm] + H(+) [cytoplasm] + phosphate [cytoplasm]. Genes: peg.1877 and peg.1878 and peg.2230 and peg.2231 and peg.2232. EC 7.4.2.2
- ZN2t4 (rxn05315): H(+) (translocated) [extracellular region] + Zn(2+) [cytoplasm] + K(+) [extracellular region] <=> H(+) (translocated) [cytoplasm] + Zn(2+) [extracellular region] + K(+) [cytoplasm]. Genes: peg.3186
- zinc transport via ABC system (rxn05150): ATP [cytoplasm] + Zn(2+) [extracellular region] + H2O [cytoplasm] => ADP [cytoplasm] + Zn(2+) [cytoplasm] + H(+) [cytoplasm] + phosphate [cytoplasm]. Genes: peg.814. EC 7.2.2.20
- Fructose transport via PEP:Pyr PTS (f6p generating) (rxn10175): beta-D-fructose 6-phosphate [cytoplasm] + pyruvate [cytoplasm] <=> D-fructose [extracellular region] + phosphoenolpyruvate [cytoplasm]. Genes: peg.32
- Lead (Pb+2) ABC transporter (rxn10344): Pb(2+) [cytoplasm] + ATP [cytoplasm] + H2O [cytoplasm] => ADP [cytoplasm] + Pb(2+) [extracellular region] + H(+) [cytoplasm] + phosphate [cytoplasm]. Genes: peg.2750. EC 7.2.2
- Thiamine transporter (rxn09657): H(+) (translocated) [extracellular region] + thiamine [extracellular region] => H(+) (translocated) [cytoplasm] + thiamine [cytoplasm]
- D-mannose transport via PEP:Pyr PTS (rxn05610): D-mannose [extracellular region] + phosphoenolpyruvate [cytoplasm] <=> alpha-D-mannose 6-phosphate [cytoplasm] + pyruvate [cytoplasm]. Genes: peg.32
- mannitol transport via PEP:Pyr PTS (rxn05617): D-mannitol 1-phosphate [cytoplasm] + pyruvate [cytoplasm] <=> D-mannitol [extracellular region] + phosphoenolpyruvate [cytoplasm]. Genes: peg.32
- (rxn10120): 2 H(+) (translocated) [extracellular region] + nitrite [cytoplasm] + ubiquinone-8 [cytoplasm] + H2O [cytoplasm] <=> 2 H(+) (translocated) [cytoplasm] + ubiquinol-8 [cytoplasm] + nitrate [cytoplasm]. Genes: peg.1112 and peg.1113 and peg.1114
- TRANS-RXN4LZ-7041.ce (rxn05667): urea [extracellular region] <=> urea [cytoplasm]
- cytochrome-c oxidase (H+/e- = 2) (rxn10043): 8 H(+) (translocated) [extracellular region] + 4 Cytochrome c3 [cytoplasm] + 2 H2O [cytoplasm] <=> 8 H(+) (translocated) [cytoplasm] + 4 Cytochrome c2 [cytoplasm] + O2 [cytoplasm]. Genes: peg.279 and peg.280 and peg.282. EC 1.9.3.1
- coupling factors (F0, F1 and CF1) (rxn10042): 4 H(+) (translocated) [extracellular region] + ADP [cytoplasm] + H(+) [cytoplasm] + phosphate [cytoplasm] <=> 4 H(+) (translocated) [cytoplasm] + ATP [cytoplasm] + H2O [cytoplasm]. Genes: peg.3332 and peg.3334 and peg.3335 and peg.3380 and peg.3381 and peg.3382 and peg.3383 and peg.3384 and peg.3385 and peg.3386. EC 7.1.2.2
- D-fructose transport via PEP:Pyr PTS (rxn05560): D-fructose [extracellular region] + phosphoenolpyruvate [cytoplasm] <=> beta-D-fructose 1-phosphate [cytoplasm] + pyruvate [cytoplasm]. Genes: peg.32
- D-glucosamine transport via PEP:Pyr PTS (rxn05569): alpha-D-glucosamine 6-phosphate [cytoplasm] + pyruvate [cytoplasm] <=> beta-D-glucosamine [extracellular region] + H(+) [cytoplasm] + phosphoenolpyruvate [cytoplasm]. Genes: peg.32
- D-glucose transport via PEP:Pyr PTS (rxn05226): D-glucose 6-phosphate [cytoplasm] + pyruvate [cytoplasm] <=> D-glucose [extracellular region] + phosphoenolpyruvate [cytoplasm]. Genes: peg.32
- maltose transport via PEP:Pyr PTS (rxn05607): alpha-maltose 6'-phosphate [cytoplasm] + pyruvate [cytoplasm] <=> D-maltose [extracellular region] + phosphoenolpyruvate [cytoplasm]. Genes: peg.32
- trehalose transport via PEP:Pyr PTS (rxn02005): alpha,alpha-trehalose [extracellular region] + phosphoenolpyruvate [cytoplasm] <=> alpha,alpha-trehalose 6-phosphate [cytoplasm] + pyruvate [cytoplasm]. Genes: peg.32. EC 2.7.1.69
- N-Acetyl-D-glucosamine transport via PEP:Pyr PTS (rxn05485): N-acetyl-D-glucosamine [extracellular region] + phosphoenolpyruvate [cytoplasm] <=> N-acetyl-beta-D-glucosamine 6-phosphate [cytoplasm] + pyruvate [cytoplasm]. Genes: peg.32
- N-acetyl-D-mannosamine transport via PTS (rxn10183): N-acetyl-D-mannosamine [extracellular region] + 2 H(+) [cytoplasm] + phosphoenolpyruvate [cytoplasm] <=> N-acetyl-D-mannosamine 6-phosphate [cytoplasm] + pyruvate [cytoplasm]. Genes: peg.32
- (rxn10184): D-sorbitol 6-phosphate [cytoplasm] + pyruvate [cytoplasm] <=> D-sorbitol [extracellular region] + phosphoenolpyruvate [cytoplasm]. Genes: peg.32
- nonpolar-amino-acid-transporting ATPase (rxn05179): L-isoleucine [extracellular region] + ATP [cytoplasm] + H2O [cytoplasm] => ADP [cytoplasm] + L-isoleucine [cytoplasm] + H(+) [cytoplasm] + phosphate [cytoplasm]. Genes: peg.1877 and peg.1878 and peg.2230 and peg.2231 and peg.2232. EC 3.6.3.22
- sucrose transport via PEP:Pyr PTS (rxn05655): sucrose [extracellular region] + phosphoenolpyruvate [cytoplasm] <=> sucrose 6(F)-phosphate [cytoplasm] + pyruvate [cytoplasm]. Genes: peg.32
- nonpolar-amino-acid-transporting ATPase (rxn05161): L-leucine [extracellular region] + ATP [cytoplasm] + H2O [cytoplasm] => ADP [cytoplasm] + L-leucine [cytoplasm] + H(+) [cytoplasm] + phosphate [cytoplasm]. Genes: peg.1877 and peg.1878 and peg.2230 and peg.2231 and peg.2232. EC 3.6.3.22
- cytochrome oxidase bd (menaquinol-8: 2 protons) (rxn10806): 4 H(+) (translocated) [cytoplasm] + 2 menaquinol-8 [cytoplasm] + O2 [cytoplasm] => 4 H(+) (translocated) [extracellular region] + 2 menaquinone-8 [cytoplasm] + 2 H2O [cytoplasm]. Genes: peg.324 or peg.1870 or (peg.2185 and peg.2186) or (peg.2192 and peg.2193) or peg.566
- (rxn10121): 2 H(+) (translocated) [extracellular region] + nitrite [cytoplasm] + menaquinone-8 [cytoplasm] + H2O [cytoplasm] <=> 2 H(+) (translocated) [cytoplasm] + menaquinol-8 [cytoplasm] + nitrate [cytoplasm]. Genes: peg.1112 and peg.1113 and peg.1114
- calcium transport via ABC system (rxn10447): Ca(2+) [extracellular region] + ATP [cytoplasm] + H2O [cytoplasm] => ADP [cytoplasm] + Ca(2+) [cytoplasm] + H(+) [cytoplasm] + phosphate [cytoplasm]. EC 3.6.3.8
- Cadmium-translocating P-type ATPase (rxn05516): ATP [cytoplasm] + Cd(2+) [cytoplasm] + H2O [cytoplasm] => ADP [cytoplasm] + H(+) [cytoplasm] + Cd(2+) [extracellular region] + phosphate [cytoplasm]. Genes: peg.2750. EC 7.2.2.21
- cadminum transport out via antiport (rxn05517): H(+) (translocated) [extracellular region] + Cd(2+) [cytoplasm] + K(+) [extracellular region] <=> H(+) (translocated) [cytoplasm] + Cd(2+) [extracellular region] + K(+) [cytoplasm]. Genes: peg.3186
- TRANS-RXN-139.ce (rxn10473): chloride [extracellular region] <=> chloride [cytoplasm]
- CO2 transporter via diffusion (rxn05467): CO2 [extracellular region] <=> CO2 [cytoplasm]
- TRANS-RXNBWI-115534.ce.maizeexp.CO+2_CO+2 (rxn10474): Co(2+) [extracellular region] => Co(2+) [cytoplasm]. Genes: peg.197 or peg.1756
- Copper-transporting ATPase (rxn05528): ATP [cytoplasm] + Cu(2+) [cytoplasm] + H2O [cytoplasm] => ADP [cytoplasm] + H(+) [cytoplasm] + Cu(2+) [extracellular region] + phosphate [cytoplasm]. Genes: peg.2750. EC 7.2.2.9
- Copper transport via ABC system (rxn10481): ATP [cytoplasm] + Cu(2+) [extracellular region] + H2O [cytoplasm] => ADP [cytoplasm] + H(+) [cytoplasm] + Cu(2+) [cytoplasm] + phosphate [cytoplasm]. Genes: peg.2750. EC 3.6.3.4
- cytochrome oxidase bo3 (ubiquinol-8: 2.5 protons) (rxn10113): 5 H(+) (translocated) [cytoplasm] + 2 ubiquinol-8 [cytoplasm] + O2 [cytoplasm] => 5 H(+) (translocated) [extracellular region] + 2 ubiquinone-8 [cytoplasm] + 2 H2O [cytoplasm]. Genes: peg.324 or peg.1870 or (peg.2192 and peg.2193) or (peg.2987 and peg.2988)
- TRANS-RXNBWI-115401.ce.maizeexp.OH_OH (rxn05319): H2O [cytoplasm] => H2O [extracellular region]
- formate dehydrogenase (quinone-8: 2 protons) (rxn10114): 2 H(+) (translocated) [cytoplasm] + ubiquinone-8 [cytoplasm] + H(+) [cytoplasm] + formate [cytoplasm] => 2 H(+) (translocated) [extracellular region] + ubiquinol-8 [cytoplasm] + CO2 [cytoplasm]. Genes: peg.1150. EC 1.2.2.1
- iron (II) transport via ABC system (rxn05555): ATP [cytoplasm] + Fe(2+) [extracellular region] + H2O [cytoplasm] => ADP [cytoplasm] + Fe(2+) [cytoplasm] + H(+) [cytoplasm] + phosphate [cytoplasm]. Genes: peg.2612
- ATP phosphohydrolase (ferric-ion-transporting) (rxn05195): ATP [cytoplasm] + Fe(3+) [extracellular region] + H2O [cytoplasm] => ADP [cytoplasm] + Fe(3+) [cytoplasm] + H(+) [cytoplasm] + phosphate [cytoplasm]. EC 7.2.2.7
